L-glutamate biosynthesis V

Organism: Solanum tuberosum
Source: PotatoCyc table of 20230103 (computationally predicted pathway/genome database)

Reaction steps:
1. 2 L-glutamate + 2 oxidized ferredoxin [iron-sulfur] cluster <=> 2-oxoglutarate + L-glutamine + 2 reduced ferredoxin [iron-sulfur] cluster + 2 H+ (EC 1.4.7.1; GLUTAMATE-SYNTHASE-FERREDOXIN-RXN)
   enzyme: glutamate synthase (ferredoxin), encoded by Soltu.DM.03G009790

Genes (1): Soltu.DM.03G009790

Identifier: PWY-4341
Pathway class: L-glutamate Biosynthesis
Evidence in the reference record: computational

Summary (from the reference record of this pathway):
Glutamate synthase (glutamine-oxoglutarate aminotransferase, GOGAT) is an important enzyme involved in ammonia (nitrogen) assimilation. Arabidopsis, like many other plants, has both NADH-dependent and Ferredoxin-dependent GOGAT (Fd-GOGAT). The ferredoxin-dependent GOGAT is the predominant form found in Arabidopsis. There are two genes in Arabidopsis encoding Fd-GOGAT. GLU1 is primarily expressed in the leaves and its expression is induced by light and sucrose, whereas GLU2 is preferentially expressed in roots. GLU1 plays a major role in assimilating the large amount of ammonia released from photorespiration and is also involved in primary nitrogen assimilation in leaves. GLU2 may be involved in primary nitrogen assimilation in roots.
